A KEGG organism pathway
Organism: Gordonia rubripertincta (Prokaryotes > Bacteria > Actinomycetota > Gordonia)
Derived from the reference map by orthology, which does not show that the pathway is active here.

Reactions
L-Glutamate => L-Glutamyl 5-phosphate. ATP + L-Glutamate <=> ADP + L-Glutamyl 5-phosphate (R00239, EC 2.7.2.11). Catalysed by glutamate 5-kinase: proB (GCWB2_15015).
L-Glutamyl 5-phosphate => L-Glutamate 5-semialdehyde. L-Glutamate 5-semialdehyde + Orthophosphate + NADP+ <=> L-Glutamyl 5-phosphate + NADPH + H+ (R03313, EC 1.2.1.41). Catalysed by glutamate-5-semialdehyde dehydrogenase: proA (GCWB2_16630).

Name of this pathway: Carbapenem biosynthesis - Gordonia rubripertincta
KEGG pathway gru00332
Class: Metabolism > Biosynthesis of other secondary metabolites
